Organism: Fragaria vesca
Source: MapMan bin assignment (PLAZA 5.0)

Component OST1 (2):
FvH4_5g25900, FvH4_7g19320

Component OST2 (1):
FvH4_2g00930

Component OST3/6 (1):
FvH4_3g02600

Component DGL1 (1):
FvH4_2g08200

Component HAP6 (1):
FvH4_2g21250

Component STT3 (2):
FvH4_5g18380, FvH4_1g05850

MapMan bin: Protein modification > glycosylation > N-linked glycosylation > oligosaccharyl transferase (OST) complex
Identifier: 18.1.1.5
Parent bin: Protein modification > glycosylation > N-linked glycosylation
Child terms with annotated genes: Protein modification > glycosylation > N-linked glycosylation > oligosaccharyl transferase (OST) complex > component OST1 (2); Protein modification > glycosylation > N-linked glycosylation > oligosaccharyl transferase (OST) complex > component OST2 (1); Protein modification > glycosylation > N-linked glycosylation > oligosaccharyl transferase (OST) complex > component OST3/6 (1); Protein modification > glycosylation > N-linked glycosylation > oligosaccharyl transferase (OST) complex > component DGL1 (1); Protein modification > glycosylation > N-linked glycosylation > oligosaccharyl transferase (OST) complex > component HAP6 (1); Protein modification > glycosylation > N-linked glycosylation > oligosaccharyl transferase (OST) complex > component STT3 (2)
